A KEGG organism pathway
Organism: Alteromonas algae (Prokaryotes > Bacteria > other Gammaproteobacteria > Alteromonas)
Derived from the reference map by orthology, which does not show that the pathway is active here.
Only part of this genome's gene assignments is listed here.

Reaction sequence 1
(1) Pyruvate + Thiamin diphosphate => 2-(alpha-Hydroxyethyl)thiamine diphosphate. Pyruvate + Thiamin diphosphate <=> 2-(alpha-Hydroxyethyl)thiamine diphosphate + CO2 (R00014, EC 1.2.4.1). Catalysed by pyruvate dehydrogenase E1 component: aceE (ACOJRU_13135).
(2) 2-(alpha-Hydroxyethyl)thiamine diphosphate + Enzyme N6-(lipoyl)lysine <=> [Dihydrolipoyllysine-residue acetyltransferase] S-acetyldihydrolipoyllysine + Thiamin diphosphate (R03270, EC 1.2.4.1). Catalysed by pyruvate dehydrogenase E1 component: aceE.
(3) [Dihydrolipoyllysine-residue acetyltransferase] S-acetyldihydrolipoyllysine => Acetyl-CoA + Enzyme N6-(dihydrolipoyl)lysine. Acetyl-CoA + Enzyme N6-(dihydrolipoyl)lysine <=> CoA + [Dihydrolipoyllysine-residue acetyltransferase] S-acetyldihydrolipoyllysine (R02569, EC 2.3.1.12). Catalysed by pyruvate dehydrogenase E2 component (dihydrolipoyllysine-residue acetyltransferase): aceF (ACOJRU_13130).
  Alternative to steps 1-3: Pyruvate => Acetyl-CoA. Pyruvate + CoA + NAD+ <=> Acetyl-CoA + CO2 + NADH + H+ (R00209, EC 1.2.1.104). Catalysed by pyruvate dehydrogenase E1 component: aceE; dihydrolipoyl dehydrogenase: lpdA (ACOJRU_13125); pyruvate dehydrogenase E2 component (dihydrolipoyllysine-residue acetyltransferase): aceF.
(4) Enzyme N6-(dihydrolipoyl)lysine <=> Enzyme N6-(lipoyl)lysine. Enzyme N6-(dihydrolipoyl)lysine + NAD+ <=> Enzyme N6-(lipoyl)lysine + NADH + H+ (R07618, EC 1.8.1.4). Catalysed by dihydrolipoyl dehydrogenase: lpdA.

Reaction sequence 2
(1) Octanoyl-[acp] => [Lipoyl-carrier protein E2]-N6-octanoyl-L-lysine. Octanoyl-[acp] + Lipoyl-carrier protein E2 <=> [Lipoyl-carrier protein E2]-N6-octanoyl-L-lysine + Acyl-carrier protein (R12427, EC 2.3.1.181). Catalysed by lipoyl(octanoyl) transferase: lipB (ACOJRU_09900).
(2) [Lipoyl-carrier protein E2]-N6-octanoyl-L-lysine => Enzyme N6-(dihydrolipoyl)lysine. [Lipoyl-carrier protein E2]-N6-octanoyl-L-lysine + [Fe-S] cluster scaffold protein carrying a [4Fe-4S]2+ cluster + 2 S-Adenosyl-L-methionine + 2 Reduced [2Fe-2S] ferredoxin + 8 H+ <=> Enzyme N6-(dihydrolipoyl)lysine + [Fe-S] cluster scaffold protein + 2 Hydrogen sulfide + 4 Fe2+ + 2 L-Methionine + 2 5'-Deoxyadenosine + 2 Oxidized [2Fe-2S] ferredoxin (R12423, EC 2.8.1.8). Catalysed by lipoyl synthase: lipA (ACOJRU_09905).
(3) From the substrate of step 1: Octanoyl-[acp] => [Glycine cleavage system H]-N6-octanoyl-L-lysine. Octanoyl-[acp] + Glycine cleavage system H <=> [Glycine cleavage system H]-N6-octanoyl-L-lysine + Acyl-carrier protein (R12428, EC 2.3.1.181). Catalysed by lipoyl(octanoyl) transferase: lipB.
(4) [Glycine cleavage system H]-N6-octanoyl-L-lysine => Dihydrolipoylprotein. [Glycine cleavage system H]-N6-octanoyl-L-lysine + [Fe-S] cluster scaffold protein carrying a [4Fe-4S]2+ cluster + 2 S-Adenosyl-L-methionine + 2 Reduced [2Fe-2S] ferredoxin + 8 H+ <=> Dihydrolipoylprotein + [Fe-S] cluster scaffold protein + 2 Hydrogen sulfide + 4 Fe2+ + 2 L-Methionine + 2 5'-Deoxyadenosine + 2 Oxidized [2Fe-2S] ferredoxin (R12424, EC 2.8.1.8). Catalysed by lipoyl synthase: lipA.

Reaction sequence 3 (genes listed for only part of it)
(1) Glycine + Lipoylprotein => [Protein]-S8-aminomethyldihydrolipoyllysine + CO2. Reaction R03425.
(2) [Protein]-S8-aminomethyldihydrolipoyllysine + Tetrahydrofolate <=> Dihydrolipoylprotein + 5,10-Methylenetetrahydrofolate + Ammonia (R04125, EC 2.1.2.10). Catalysed by glycine cleavage system T protein (aminomethyltransferase): gcvT (ACOJRU_13010).
(3) Dihydrolipoylprotein <=> Lipoylprotein. Dihydrolipoylprotein + NAD+ <=> Lipoylprotein + NADH + H+ (R03815, EC 1.8.1.4). Catalysed by dihydrolipoyl dehydrogenase: lpdA.
(4) From the substrate of step 2: Glycine + Tetrahydrofolate => Ammonia + 5,10-Methylenetetrahydrofolate. Glycine + Tetrahydrofolate + NAD+ <=> 5,10-Methylenetetrahydrofolate + Ammonia + CO2 + NADH + H+ (R01221, EC 1.4.1.27). Catalysed by dihydrolipoyl dehydrogenase: lpdA; glycine cleavage system T protein (aminomethyltransferase): gcvT; glycine cleavage system H protein: gcvH (ACOJRU_13005).

Further reactions
  2-Oxoglutarate + Thiamin diphosphate => 3-Carboxy-1-hydroxypropyl-ThPP. 2-Oxoglutarate + Thiamin diphosphate <=> 3-Carboxy-1-hydroxypropyl-ThPP + CO2 (R00621, EC 1.2.4.2). Catalysed by 2-oxoglutarate dehydrogenase E1 component: sucA (ACOJRU_09290).
  3-Carboxy-1-hydroxypropyl-ThPP + Enzyme N6-(lipoyl)lysine <=> [Dihydrolipoyllysine-residue succinyltransferase] S-succinyldihydrolipoyllysine + Thiamin diphosphate (R03316, EC 1.2.4.2). Catalysed by 2-oxoglutarate dehydrogenase E1 component: sucA.
  [Dihydrolipoyllysine-residue succinyltransferase] S-glutaryldihydrolipoyllysine => Enzyme N6-(dihydrolipoyl)lysine + Glutaryl-CoA. Glutaryl-CoA + Enzyme N6-(dihydrolipoyl)lysine <=> CoA + [Dihydrolipoyllysine-residue succinyltransferase] S-glutaryldihydrolipoyllysine (R02571, EC 2.3.1.61). Catalysed by 2-oxoglutarate dehydrogenase E2 component (dihydrolipoamide succinyltransferase): odhB (ACOJRU_09285).
  [Dihydrolipoyllysine-residue succinyltransferase] S-succinyldihydrolipoyllysine => Succinyl-CoA + Enzyme N6-(dihydrolipoyl)lysine. Succinyl-CoA + Enzyme N6-(dihydrolipoyl)lysine <=> CoA + [Dihydrolipoyllysine-residue succinyltransferase] S-succinyldihydrolipoyllysine (R02570, EC 2.3.1.61). Catalysed by 2-oxoglutarate dehydrogenase E2 component (dihydrolipoamide succinyltransferase): odhB.

This pathway is Lipoic acid metabolism - Alteromonas algae.
KEGG pathway aale00785
Class: Metabolism > Metabolism of cofactors and vitamins

Modules complete in this genome
  Pyruvate oxidation, pyruvate => acetyl-CoA (M00307)
  Lipoic acid biosynthesis, plants and bacteria, octanoyl-ACP => dihydrolipoyl-E2/H (M00881)
